Organism: Arabidopsis thaliana
Source: MapMan bin assignment (Mercator4 X4, Ensembl Plants 39)

Genes assigned to this bin (1):
- SUV2 (protein dimerization)

MapMan bin: DNA damage response > DNA damage sensing and signalling > ATR-kinase co-activator (ATRIP)
Identifier: 14.1.3
Parent bin: DNA damage response > DNA damage sensing and signalling
